A KEGG organism pathway
Organism: Mycobacterium florentinum (Prokaryotes > Bacteria > Actinomycetota > Mycobacterium)
Derived from the reference map by orthology, which does not show that the pathway is active here.

## Reaction sequence 1
(1) alpha-D-Glucose => alpha-D-Glucose 6-phosphate. ATP + alpha-D-Glucose <=> ADP + alpha-D-Glucose 6-phosphate (R01786, EC 2.7.1.2). Catalysed by glucokinase: MFLOJ_26130. Alternatively: Polyphosphate + alpha-D-Glucose <=> Polyphosphate + alpha-D-Glucose 6-phosphate (R02189, EC 2.7.1.63). Catalysed by polyphosphate glucokinase: ppgK (MFLOJ_14180).
(2) alpha-D-Glucose 6-phosphate <=> D-Fructose 6-phosphate (R13199, EC 5.3.1.9). Catalysed by glucose-6-phosphate isomerase: pgi (MFLOJ_45630).
(3) D-Fructose 6-phosphate => D-Fructose 1,6-bisphosphate. ATP + D-Fructose 6-phosphate <=> ADP + D-Fructose 1,6-bisphosphate (R00756, EC 2.7.1.11). Catalysed by ATP-dependent phosphofructokinase / diphosphate-dependent phosphofructokinase: pfkA (MFLOJ_17410).
(4) D-Fructose 1,6-bisphosphate <=> Glycerone phosphate + D-Glyceraldehyde 3-phosphate (R01068, EC 4.1.2.13). Catalysed by fructose-bisphosphate aldolase, class I: MFLOJ_34040; fructose-bisphosphate aldolase, class II: fba (MFLOJ_29090).
(5) Glycerone phosphate <=> D-Glyceraldehyde 3-phosphate. D-Glyceraldehyde 3-phosphate <=> Glycerone phosphate (R01015, EC 5.3.1.1). Catalysed by triosephosphate isomerase (TIM): tpiA (MFLOJ_11480).
(6) D-Glyceraldehyde 3-phosphate <=> 3-Phospho-D-glyceroyl phosphate. D-Glyceraldehyde 3-phosphate + Orthophosphate + NAD+ <=> 3-Phospho-D-glyceroyl phosphate + NADH + H+ (R01061, EC 1.2.1.12). Catalysed by glyceraldehyde 3-phosphate dehydrogenase (phosphorylating): MFLOJ_11500.
(7) 3-Phospho-D-glyceroyl phosphate <=> 3-Phospho-D-glycerate. ATP + 3-Phospho-D-glycerate <=> ADP + 3-Phospho-D-glyceroyl phosphate (R01512, EC 2.7.2.3). Catalysed by phosphoglycerate kinase: pgk (MFLOJ_11490).
(8) 3-Phospho-D-glycerate <=> 2-Phospho-D-glycerate. 2-Phospho-D-glycerate <=> 3-Phospho-D-glycerate (R01518, EC 5.4.2.11). Catalysed by 2,3-bisphosphoglycerate-dependent phosphoglycerate mutase: gpmA (MFLOJ_27650).
(9) 2-Phospho-D-glycerate <=> Phosphoenolpyruvate. 2-Phospho-D-glycerate <=> Phosphoenolpyruvate + H2O (R00658, EC 4.2.1.11). Catalysed by enolase 1/2/3: eno (MFLOJ_46810).
(10) Phosphoenolpyruvate => Pyruvate. ATP + Pyruvate <=> ADP + Phosphoenolpyruvate (R00200, EC 2.7.1.40). Catalysed by pyruvate kinase: pykA (MFLOJ_09790), MFLOJ_15390.

## Reaction sequence 2
(1) Oxaloacetate => Phosphoenolpyruvate. GTP + Oxaloacetate <=> GDP + Phosphoenolpyruvate + CO2 (R00431, EC 4.1.1.32). Catalysed by phosphoenolpyruvate carboxykinase (GTP): pckG (MFLOJ_31150). Alternatively: ITP + Oxaloacetate <=> IDP + Phosphoenolpyruvate + CO2 (R00726, EC 4.1.1.32). Catalysed by phosphoenolpyruvate carboxykinase (GTP): pckG.
(2) Phosphoenolpyruvate <=> 2-Phospho-D-glycerate. Reaction R00658 (eno), as in step 9 of reaction sequence 1.
(3) 2-Phospho-D-glycerate <=> 3-Phospho-D-glycerate. Reaction R01518 (gpmA), as in step 8 of reaction sequence 1.
(4) 3-Phospho-D-glycerate <=> 3-Phospho-D-glyceroyl phosphate. Reaction R01512 (pgk), as in step 7 of reaction sequence 1.
(5) 3-Phospho-D-glyceroyl phosphate <=> D-Glyceraldehyde 3-phosphate. Reaction R01061 (MFLOJ_11500), as in step 6 of reaction sequence 1.
(6) D-Glyceraldehyde 3-phosphate <=> Glycerone phosphate. Reaction R01015 (tpiA), as in step 5 of reaction sequence 1.
(7) Glycerone phosphate + D-Glyceraldehyde 3-phosphate <=> D-Fructose 1,6-bisphosphate. Reaction R01068 (MFLOJ_34040, fba), as in step 4 of reaction sequence 1.
(8) D-Fructose 1,6-bisphosphate => D-Fructose 6-phosphate. D-Fructose 1,6-bisphosphate + H2O <=> D-Fructose 6-phosphate + Orthophosphate (R00762, EC 3.1.3.11). Catalysed by fructose-1,6-bisphosphatase II: glpX (MFLOJ_47410).

## Reaction sequence 3
(1) Pyruvate + Thiamin diphosphate => 2-(alpha-Hydroxyethyl)thiamine diphosphate. Pyruvate + Thiamin diphosphate <=> 2-(alpha-Hydroxyethyl)thiamine diphosphate + CO2 (R00014, EC 1.2.4.1). Catalysed by pyruvate dehydrogenase E1 component: aceE (MFLOJ_00500).
(2) 2-(alpha-Hydroxyethyl)thiamine diphosphate + Enzyme N6-(lipoyl)lysine <=> [Dihydrolipoyllysine-residue acetyltransferase] S-acetyldihydrolipoyllysine + Thiamin diphosphate (R03270, EC 1.2.4.1). Catalysed by pyruvate dehydrogenase E1 component: aceE.
(3) [Dihydrolipoyllysine-residue acetyltransferase] S-acetyldihydrolipoyllysine <=> Acetyl-CoA + Enzyme N6-(dihydrolipoyl)lysine. Acetyl-CoA + Enzyme N6-(dihydrolipoyl)lysine <=> CoA + [Dihydrolipoyllysine-residue acetyltransferase] S-acetyldihydrolipoyllysine (R02569, EC 2.3.1.12). Catalysed by pyruvate dehydrogenase E2 component (dihydrolipoyllysine-residue acetyltransferase): MFLOJ_01020.
  Alternative to steps 1-3: Pyruvate => Acetyl-CoA. Pyruvate + CoA + NAD+ <=> Acetyl-CoA + CO2 + NADH + H+ (R00209, EC 1.2.1.104). Catalysed by pyruvate dehydrogenase E1 component: aceE; dihydrolipoyl dehydrogenase: lpd (MFLOJ_27910); pyruvate dehydrogenase E2 component (dihydrolipoyllysine-residue acetyltransferase): MFLOJ_01020. Alternatively: 2 Reduced ferredoxin + Acetyl-CoA + CO2 + 2 H+ <=> 2 Oxidized ferredoxin + Pyruvate + CoA (R01196, EC 1.2.7.11). Catalysed by 2-oxoglutarate/2-oxoacid ferredoxin oxidoreductase subunit alpha: MFLOJ_52250; 2-oxoglutarate/2-oxoacid ferredoxin oxidoreductase subunit beta: korB (MFLOJ_52260).
(4) Enzyme N6-(dihydrolipoyl)lysine <=> Enzyme N6-(lipoyl)lysine. Enzyme N6-(dihydrolipoyl)lysine + NAD+ <=> Enzyme N6-(lipoyl)lysine + NADH + H+ (R07618, EC 1.8.1.4). Catalysed by dihydrolipoyl dehydrogenase: lpd.

## Further reactions
  alpha-D-Glucose <=> beta-D-Glucose (R01602, EC 5.1.3.3). Catalysed by aldose 1-epimerase: MFLOJ_19620, MFLOJ_29340.
  beta-D-Glucose => beta-D-Glucose 6-phosphate. ATP + beta-D-Glucose <=> ADP + beta-D-Glucose 6-phosphate (R01600, EC 2.7.1.2). Catalysed by glucokinase: MFLOJ_26130.
  beta-D-Glucose => beta-D-Glucose 6-phosphate. Polyphosphate + beta-D-Glucose <=> Polyphosphate + beta-D-Glucose 6-phosphate (R02187, EC 2.7.1.63). Catalysed by polyphosphate glucokinase: ppgK.
  alpha-D-Glucose 6-phosphate <=> beta-D-Glucose 6-phosphate (R02739, EC 5.3.1.9). Catalysed by glucose-6-phosphate isomerase: pgi.
  alpha-D-Glucose 6-phosphate <=> beta-D-Fructose 6-phosphate (R02740, EC 5.3.1.9). Catalysed by glucose-6-phosphate isomerase: pgi.
  D-Fructose 6-phosphate <=> D-Fructose 1,6-bisphosphate. Diphosphate + D-Fructose 6-phosphate <=> Orthophosphate + D-Fructose 1,6-bisphosphate (R00764, EC 2.7.1.90). Catalysed by ATP-dependent phosphofructokinase / diphosphate-dependent phosphofructokinase: pfkA.
  Pyruvate <=> Phosphoenolpyruvate. ATP + Pyruvate + Orthophosphate <=> AMP + Phosphoenolpyruvate + Diphosphate (R00206, EC 2.7.9.1). Catalysed by pyruvate, orthophosphate dikinase: ppdK (MFLOJ_55510).
  Acetyl-CoA => Acetate. ATP + Acetate + CoA <=> ADP + Acetyl-CoA + Orthophosphate (R00229, EC 6.2.1.13). Catalysed by acetate---CoA ligase (ADP-forming): MFLOJ_12290.
  Acetate => Acetyl-CoA. ATP + Acetate + CoA <=> AMP + Diphosphate + Acetyl-CoA (R00235, EC 6.2.1.1). Catalysed by acetyl-CoA synthetase: acsA (MFLOJ_39650).
  Acetaldehyde <=> Acetate. Acetaldehyde + NAD+ + H2O <=> Acetate + NADH + H+ (R00710, EC 1.2.1.3). Catalysed by aldehyde dehydrogenase (NAD+): MFLOJ_04780, MFLOJ_30930, MFLOJ_32170, MFLOJ_32720, aldA (MFLOJ_41840), MFLOJ_43680, MFLOJ_47940, MFLOJ_48630, MFLOJ_51450, MFLOJ_55470, MFLOJ_56690, MFLOJ_56710.
  Acetaldehyde <=> Acetate. Acetaldehyde + NADP+ + H2O <=> Acetate + NADPH + H+ (R00711, EC 1.2.1.-). Catalysed by aldehyde dehydrogenase: MFLOJ_27950.
  Ethanol <=> Acetaldehyde. Ethanol + NADP+ <=> Acetaldehyde + NADPH + H+ (R00746, EC 1.1.1.2). Catalysed by alcohol dehydrogenase (NADP+): adhC (MFLOJ_18040).
  Ethanol <=> Acetaldehyde. Ethanol + NAD+ <=> Acetaldehyde + NADH + H+ (R00754, EC 1.1.1.1). Catalysed by alcohol dehydrogenase: MFLOJ_14910; S-(hydroxymethyl)glutathione dehydrogenase / alcohol dehydrogenase: adhB_1 (MFLOJ_41770), adhB_2 (MFLOJ_58300); alcohol dehydrogenase, propanol-preferring: adhA (MFLOJ_06010), MFLOJ_18620.
  D-Glucose 1-phosphate <=> alpha-D-Glucose 6-phosphate (R00959, EC 5.4.2.2). Catalysed by phosphoglucomutase: pgm (MFLOJ_18780).

This pathway is Glycolysis / Gluconeogenesis - Mycobacterium florentinum.
KEGG pathway mfj00010
Class: Metabolism > Carbohydrate metabolism

Glycolysis is the process of converting glucose into pyruvate and generating small amounts of ATP (energy) and NADH (reducing power). It is a central pathway that produces important precursor metabolites: six-carbon compounds of glucose-6P and fructose-6P and three-carbon compounds of glycerone-P, glyceraldehyde-3P, glycerate-3P, phosphoenolpyruvate, and pyruvate. Acetyl-CoA, another important precursor metabolite, is produced by oxidative decarboxylation of pyruvate. When the enzyme genes of this pathway are examined in completely sequenced genomes, the reaction steps of three-carbon compounds from glycerone-P to pyruvate form a conserved core module, which is found in almost all organisms and which sometimes contains operon structures in bacterial genomes. Gluconeogenesis is a synthesis pathway of glucose from noncarbohydrate precursors. It is essentially a reversal of glycolysis with minor variations of alternative paths.

## Modules complete in this genome
  Glycolysis, core module involving three-carbon compounds (M00002)
  Gluconeogenesis, oxaloacetate => fructose-6P (M00003)
  Glycolysis (Embden-Meyerhof pathway), glucose => pyruvate (M00001)
  Pyruvate oxidation, pyruvate => acetyl-CoA (M00307)
